Glycine cleavage in Methanocaldococcus jannaschii DSM 2661

Genome GCF_000091665.1 (Euryarchaeota); 1 of 5 orthologous groups present.

- Lpd, Dihydrolipoyl dehydrogenase (COG1249; EC 1.8.1.4): MJ_RS03365 (WP_064496565.1, 391 aa)
Not found in this genome: GcvP1 (COG0403), GcvP2 (COG1003), GcvT (COG0404), GcvH (COG0509)
